Pathway: JAK-STAT signaling pathway - Myotis myotis (greater mouse-eared bat)
KEGG pathway mmyo04630
Organism: Myotis myotis (greater mouse-eared bat) (Eukaryotes > Animals > Mammals > Chiroptera)
Derived from the reference map by orthology, which does not show that the pathway is active here.
Class: Environmental Information Processing > Signal transduction

The Janus kinase/signal transducers and activators of transcription (JAK/STAT) pathway is one of a handful of pleiotropic cascades used to transduce a multitude of signals for development and homeostasis in animals, from humans to flies. In mammals, the JAK/STAT pathway is the principal signaling mechanism for a wide array of cytokines and growth factors. Following the binding of cytokines to their cognate receptor, STATs are activated by members of the JAK family of tyrosine kinases. Once activated, they dimerize and translocate to the nucleus and modulate the expression of target genes. In addition to the activation of STATs, JAKs mediate the recruitment of other molecules such as the MAP kinases, PI3 kinase etc. These molecules process downstream signals via the Ras-Raf-MAP kinase and PI3 kinase pathways which results in the activation of additional transcription factors.

Interactions and regulation (reference wiring, genes placed by orthology):
* IL2 group (IL2, IL4, IL7, IL9, IL15, IL21, TSLP) activates the complex of IL2RA group (IL2RA, IL2RB, IL2RG, METTL8, IL7R, IL9R, IL15RA, IL21R, 118652869 [IL4R], 118656213 [IL4R], 118657290 [TSLPR], 118657299 [TSLPR]) + JAK1/JAK3.
* The complex of IL2RA group + JAK1/JAK3 activates STAT1 group (STAT1, STAT3, STAT5A, STAT6, 118671504 [STAT5B]) by phosphorylation.
* STAT1 group changes state to STAT1 group.
* STAT1 group induces expression of CISH, SOCS1 group (SOCS1, SOCS2, SOCS3, SOCS4, SOCS5, SOCS6, SOCS7), BCL2, BCL2L1, MCL1, PIM1, MYC, CCND1/CCND2/CCND3, CDKN1A, AOX1/118661465 [AOX] and GFAP.
* CISH inhibits STAT1 group, STAT5A/118671504 [STAT5B], STAT1/STAT3/STAT6, STAT3, STAT3/STAT4, STAT3/STAT5A/118671504 [STAT5B], STAT1/STAT2 and STAT1/STAT3.
* STAT3 changes state to STAT3.
* STAT3 induces expression of CISH, SOCS1 group, BCL2, BCL2L1, MCL1, PIM1, MYC, CCND1/CCND2/CCND3, CDKN1A, AOX1/118661465 [AOX] and GFAP.
* SOCS1 group inhibits JAK1/JAK3, JAK2, the complex of JAK1/JAK2 + TYK2, the complex of JAK1/JAK3 + TYK2, the complex of JAK2 + TYK2, the complex of JAK1 + TYK2 and JAK1/JAK2.
* JAK1/JAK3 activates PTPN11 and PIK3CB group (PIK3CB, PIK3CA, PIK3CD, PIK3R1, PIK3R2, 118675217 [PIK3R1_2_3]) by phosphorylation.
* PIK3CB group indirectly activates AKT1/AKT2/AKT3.
* AKT1/AKT2/AKT3 indirectly activates MTOR.
* The complex of JAK1/JAK3 + TYK2 activates PTPN11 and PIK3CB group by phosphorylation.
* The complex of JAK1/JAK2 + TYK2 activates PTPN11 and PIK3CB group by phosphorylation.
* JAK2 activates PTPN11 and PIK3CB group by phosphorylation.
* The complex of JAK1 + TYK2 activates PTPN11 and PIK3CB group by phosphorylation.
* The complex of JAK2 + TYK2 activates PTPN11 and PIK3CB group by phosphorylation.
* JAK1/JAK2 activates PTPN11 and PIK3CB group by phosphorylation.
* STAT1/STAT3/STAT6 changes state to STAT1/STAT3/STAT6.
* STAT1/STAT3/STAT6 induces expression of CISH, SOCS1 group, BCL2, BCL2L1, MCL1, PIM1, MYC, CCND1/CCND2/CCND3, CDKN1A, AOX1/118661465 [AOX] and GFAP.
* STAT5A/118671504 [STAT5B] changes state to STAT5A/118671504 [STAT5B].
* STAT5A/118671504 [STAT5B] induces expression of CISH, SOCS1 group, BCL2, BCL2L1, MCL1, PIM1, MYC, CCND1/CCND2/CCND3, CDKN1A, AOX1/118661465 [AOX] and GFAP.
* STAT1/STAT2 changes state to STAT1/STAT2.
* STAT1/STAT2 induces expression of CISH, SOCS1 group, BCL2, BCL2L1, MCL1, PIM1, MYC, CCND1/CCND2/CCND3, CDKN1A, AOX1/118661465 [AOX] and GFAP.
* STAT3/STAT5A/118671504 [STAT5B] changes state to STAT3/STAT5A/118671504 [STAT5B].
* STAT3/STAT5A/118671504 [STAT5B] induces expression of CISH, SOCS1 group, BCL2, BCL2L1, MCL1, PIM1, MYC, CCND1/CCND2/CCND3, CDKN1A, AOX1/118661465 [AOX] and GFAP.
* STAT3/STAT4 changes state to STAT3/STAT4.
* STAT3/STAT4 induces expression of CISH, SOCS1 group, BCL2, BCL2L1, MCL1, PIM1, MYC, CCND1/CCND2/CCND3, CDKN1A, AOX1/118661465 [AOX] and GFAP.
* STAT1/STAT3 changes state to STAT1/STAT3.
* STAT1/STAT3 induces expression of CISH, SOCS1 group, BCL2, BCL2L1, MCL1, PIM1, MYC, CCND1/CCND2/CCND3, CDKN1A, AOX1/118661465 [AOX] and GFAP.
* STAT1/STAT3 changes state to STAT1/STAT3.
* STAT1/STAT3 induces expression of CISH, SOCS1 group, BCL2, BCL2L1, MCL1, PIM1, MYC, CCND1/CCND2/CCND3, CDKN1A, AOX1/118661465 [AOX] and GFAP.
* PTPN2 inhibits JAK1/JAK3, JAK2, the complex of JAK1/JAK2 + TYK2, the complex of JAK1/JAK3 + TYK2, the complex of JAK2 + TYK2, the complex of JAK1 + TYK2 and JAK1/JAK2 by dephosphorylation.
* PTPN6 inhibits JAK1/JAK3, JAK2, the complex of JAK1/JAK2 + TYK2, the complex of JAK1/JAK3 + TYK2, the complex of JAK2 + TYK2, the complex of JAK1 + TYK2 and JAK1/JAK2 by dephosphorylation.
* STAM2/STAM activates JAK1/JAK3, JAK2, the complex of JAK1/JAK2 + TYK2, the complex of JAK1/JAK3 + TYK2, the complex of JAK2 + TYK2, the complex of JAK1 + TYK2 and JAK1/JAK2.
* IL5/CSF2 activates the complex of JAK2 + IL3RA group (IL3RA, IL5RA, CSF2RA, CSF2RB, 118657306 [CSF2RA]).
* The complex of JAK2 + IL3RA group activates STAT5A/118671504 [STAT5B] by phosphorylation.
* IL6 group (IL6, IL11, IL13, IL27, OSM, LIF, CNTF, CTF1, CLCF1) activates the complex of JAK1/JAK2 + IL6R group (IL6R, IL6ST, IL11RA, IL13RA1, IL13RA2, IL27RA, IL31RA, OSMR, LIFR, CNTFR, 118652869 [IL4R], 118656213 [IL4R]) + TYK2.
* The complex of JAK1/JAK2 + IL6R group + TYK2 activates STAT1/STAT3/STAT6 by phosphorylation.
* IL10 group (IL10, IL19, IL22, IL20, IL24, IL26) activates the complex of IL10RA group (IL10RA, IL10RB, IL20RA, IL20RB, IL22RA1, IL22RA2) + JAK1/JAK3 + TYK2.
* The complex of IL10RA group + JAK1/JAK3 + TYK2 activates STAT3 by phosphorylation.
* PTPN2 inhibits STAT1 group, STAT5A/118671504 [STAT5B], STAT1/STAT3/STAT6, STAT3, STAT3/STAT4, STAT3/STAT5A/118671504 [STAT5B], STAT1/STAT2 and STAT1/STAT3 by dephosphorylation.
* PIAS1 group (PIAS1, PIAS2, PIAS3, PIAS4, 118664152 [PIAS2]) inhibits STAT1 group, STAT5A/118671504 [STAT5B], STAT1/STAT3/STAT6, STAT3, STAT3/STAT4, STAT3/STAT5A/118671504 [STAT5B], STAT1/STAT2 and STAT1/STAT3.
* IL12A/IL12B/IL23A activates the complex of JAK2 + IL12RB1/IL12RB2/IL23R + TYK2.
* The complex of JAK2 + IL12RB1/IL12RB2/IL23R + TYK2 activates STAT3/STAT4 by phosphorylation.
* EPO group (EPO, PRL, THPO, CSF3, LEP, 118671432 [GH]) activates the complex of JAK2 + EPOR group (EPOR, GHR, PRLR, MPL, CSF3R, LEPR).
* The complex of JAK2 + EPOR group activates STAT3/STAT5A/118671504 [STAT5B] by phosphorylation.
* IFNB1 group (IFNB1, IFNE, IFNK, 118667586 [IFNA], 118674673 [IFNL2_3], 118666807 [IFNW], 118666808 [IFNW], 118666810 [IFNW]) activates the complex of JAK1 + IFNAR1 group (IFNAR1, IFNAR2, IFNLR1, IL10RB) + TYK2.
* The complex of JAK1 + IFNAR1 group + TYK2 activates STAT1/STAT2 by phosphorylation.
* EP300/CREBBP activates STAT1 group, STAT5A/118671504 [STAT5B], STAT1/STAT3/STAT6, STAT3, STAT3/STAT4, STAT3/STAT5A/118671504 [STAT5B], STAT1/STAT2 and STAT1/STAT3.
* FHL1/118659771 [FHL1] ubiquitinates STAT1 group, STAT5A/118671504 [STAT5B], STAT1/STAT3/STAT6, STAT3, STAT3/STAT4, STAT3/STAT5A/118671504 [STAT5B], STAT1/STAT2 and STAT1/STAT3.
* IFNG activates the complex of JAK1/JAK2 + IFNGR1/IFNGR2.
* The complex of JAK1/JAK2 + IFNGR1/IFNGR2 activates STAT1/STAT3 by phosphorylation.
* EGF/PDGFA/PDGFB activates the complex of JAK1/JAK2 + EGFR/PDGFRA/PDGFRB.
* The complex of JAK1/JAK2 + EGFR/PDGFRA/PDGFRB activates STAT1/STAT3 by phosphorylation.
* IRF9 binds STAT1/STAT2.
* The complex of GRB2 + PTPN11 activates SOS2/SOS1.
* SOS2/SOS1 activates HRAS.
* HRAS activates RAF1.

Genes:
* AOX1 (118661030): aldehyde oxidase isoform X1 [K00157; EC 1.2.3.1]
* 118661465: aldehyde oxidase 2 [K00157; EC 1.2.3.1]
* PIK3CB (118668125): phosphatidylinositol 4,5-bisphosphate 3-kinase catalytic subunit beta isoform isoform X1 [K00922; EC 2.7.1.153]
* PIK3CA (118675045): phosphatidylinositol 4,5-bisphosphate 3-kinase catalytic subunit alpha isoform isoform X1 [K00922; EC 2.7.1.153]
* PIK3CD (118677590): phosphatidylinositol 4,5-bisphosphate 3-kinase catalytic subunit delta isoform isoform X1 [K00922; EC 2.7.1.153]
* BCL2 (118663765): apoptosis regulator Bcl-2 isoform X1 [K02161]
* MCL1 (118673323): induced myeloid leukemia cell differentiation protein Mcl-1 [K02539]
* PIK3R1 (118656203): phosphatidylinositol 3-kinase regulatory subunit alpha isoform X1 [K02649]
* PIK3R2 (118657573): phosphatidylinositol 3-kinase regulatory subunit beta isoform X1 [K02649]
* 118675217: phosphatidylinositol 3-kinase regulatory subunit gamma isoform X1 [K02649]
* HRAS (118648965): GTPase HRas isoform X1 [K02833]
* SOS2 (118654741): son of sevenless homolog 2 isoform X1 [K03099]
* SOS1 (118669078): son of sevenless homolog 1 isoform X1 [K03099]
* EGF (118672981): pro-epidermal growth factor [K04357]
* PDGFA (118658213): platelet-derived growth factor subunit A isoform X1 [K04359]
* EGFR (118665909): epidermal growth factor receptor isoform X1 [K04361; EC 2.7.10.1]
* PDGFRA (118668634): platelet-derived growth factor receptor alpha isoform X1 [K04363; EC 2.7.10.1]
* GRB2 (118671153): growth factor receptor-bound protein 2 isoform X1 [K04364]
* RAF1 (118668076): RAF proto-oncogene serine/threonine-protein kinase isoform X1 [K04366; EC 2.7.11.1]
* MYC (118670599): myc proto-oncogene protein [K04377]
* JAK2 (118667512): tyrosine-protein kinase JAK2 isoform X1 [K04447; EC 2.7.10.2]
* AKT1 (118655031): RAC-alpha serine/threonine-protein kinase isoform X1 [K04456; EC 2.7.11.1]
* AKT2 (118674834): RAC-beta serine/threonine-protein kinase [K04456; EC 2.7.11.1]
* AKT3 (118678909): RAC-gamma serine/threonine-protein kinase isoform X1 [K04456; EC 2.7.11.1]
* EP300 (118651024): histone acetyltransferase p300 isoform X1 [K04498; EC 2.3.1.48]
* CREBBP (118656434): CREB-binding protein isoform X1 [K04498; EC 2.3.1.48]
* CCND1 (118665181): G1/S-specific cyclin-D1 isoform X1 [K04503]
* BCL2L1 (118663066): bcl-2-like protein 1 isoform X1 [K04570]
* IFNG (118651276): interferon gamma [K04687]
* STAT3 (118671501): signal transducer and activator of transcription 3 isoform X1 [K04692]
* IRF9 (118678839): interferon regulatory factor 9 isoform X1 [K04693]
* SOCS1 (118656719): suppressor of cytokine signaling 1 [K04694]
* SOCS2 (118651411): suppressor of cytokine signaling 2 isoform X1 [K04695]
* SOCS3 (118671119): suppressor of cytokine signaling 3 [K04696]
* SOCS4 (118655678): suppressor of cytokine signaling 4 [K04697]
* SOCS5 (118669031): suppressor of cytokine signaling 5 [K04698]
* SOCS6 (118662622): suppressor of cytokine signaling 6/7 [K04699]
* SOCS7 (118671636): suppressor of cytokine signaling 6/7 [K04699]
* CISH (118668438): cytokine inducible SH2-containing protein [K04701]
* PIM1 (118660128): serine/threonine-protein kinase pim-1 [K04702; EC 2.7.11.1]
* STAM2 (118661255): signal transducing adapter molecule 2 isoform X1 [K04705]
* STAM (118674249): signal transducing adapter molecule 1 isoform X1 [K04705]
* PIAS1 (118654449): E3 SUMO-protein ligase PIAS1 isoform X1 [K04706; EC 2.3.2.-]
* IL3RA (118657316): interleukin-3 receptor subunit alpha isoform X1 [K04737]
* CSF2RB (118651099): cytokine receptor common subunit beta [K04738]
* IL6R (118672712): interleukin-6 receptor subunit alpha isoform X1 [K05055]
* IL11RA (118667365): interleukin-11 receptor subunit alpha [K05056]
* OSMR (118655723): oncostatin-M-specific receptor subunit beta isoform X1 [K05057]
* LIFR (118655824): leukemia inhibitory factor receptor [K05058]
* CNTFR (118667373): ciliary neurotrophic factor receptor subunit alpha [K05059]
* IL6ST (118655807): interleukin-6 receptor subunit beta isoform X1 [K05060]
* CSF3R (118676572): granulocyte colony-stimulating factor receptor isoform X1 [K05061]
* LEPR (118676606): leptin receptor isoform X1 [K05062]
* IL12RB1 (118659126): interleukin-12 receptor subunit beta-1 isoform X1 [K05063]
* IL12RB2 (118676249): interleukin-12 receptor subunit beta-2 [K05064]
* IL23R (118677052): interleukin-23 receptor [K05065]
* 118657306: granulocyte-macrophage colony-stimulating factor receptor subunit alpha-like [K05066]
* CSF2RA (118657314): granulocyte-macrophage colony-stimulating factor receptor subunit alpha [K05066]
* IL5RA (118668400): interleukin-5 receptor subunit alpha [K05067]
* IL2RA (118672311): interleukin-2 receptor subunit alpha [K05068]
* IL2RB (118651872): interleukin-2 receptor subunit beta isoform X1 [K05069]
* IL2RG (118654549): cytokine receptor common subunit gamma isoform X1 [K05070]
* METTL8 (118661694): mRNA N(3)-methylcytidine methyltransferase METTL8 isoform X1 [K05070]
* 118652869: interleukin-4 receptor subunit alpha-like isoform X1 [K05071]
* 118656213: interleukin-4 receptor subunit alpha-like isoform X1 [K05071]
* IL7R (118656297): interleukin-7 receptor subunit alpha isoform X1 [K05072]
* IL9R (118652896): interleukin-9 receptor [K05073]
* IL15RA (118672325): interleukin-15 receptor subunit alpha isoform X1 [K05074]
* IL21R (118652925): interleukin-21 receptor isoform X1 [K05075]
* IL13RA1 (118653704): interleukin-13 receptor subunit alpha-1 [K05076]
* IL13RA2 (118654634): interleukin-13 receptor subunit alpha-2 [K05077]
* 118657290: LOW QUALITY PROTEIN: cytokine receptor-like factor 2 [K05078]
* 118657299: cytokine receptor-like factor 2 [K05078]
* EPOR (118659055): erythropoietin receptor isoform X1 [K05079]
* GHR (118656324): growth hormone receptor isoform X1 [K05080]
* PRLR (118656206): prolactin receptor isoform X1 [K05081]
* MPL (118676840): thrombopoietin receptor [K05082]
* PDGFRB (118658697): platelet-derived growth factor receptor beta isoform X1 [K05089; EC 2.7.10.1]
* IFNAR1 (118676057): interferon alpha/beta receptor 1 isoform X1 [K05130]
* IFNAR2 (118676213): interferon alpha/beta receptor 2 isoform X1 [K05131]
* IFNGR1 (118659706): interferon gamma receptor 1 isoform X1 [K05132]
* IFNGR2 (118675501): interferon gamma receptor 2 [K05133]
* IL10RA (118664250): interleukin-10 receptor subunit alpha isoform X1 [K05134]
* IL10RB (118676709): interleukin-10 receptor subunit beta isoform X1 [K05135]
* IL20RA (118659705): interleukin-20 receptor subunit alpha isoform X1 [K05136]
* IL20RB (118668138): interleukin-20 receptor subunit beta isoform X1 [K05137]
* IL22RA1 (118677223): interleukin-22 receptor subunit alpha-1 isoform X1 [K05138]
* IL22RA2 (118659707): interleukin-22 receptor subunit alpha-2 [K05139]
* IFNLR1 (118676639): interferon lambda receptor 1 isoform X1 [K05140]
* IL6 (118666134): interleukin-6 [K05405]
* IL12A (118675787): interleukin-12 subunit alpha [K05406]
* 118667586: interferon omega-1-like [K05414]
* IFNB1 (118666805): interferon beta [K05415]
* IL11 (118655194): interleukin 11 [K05417]
* OSM (118678304): oncostatin-M isoform X1 [K05418]
* LIF (118678306): leukemia inhibitory factor [K05419]
* CNTF (118664997): ciliary neurotrophic factor [K05420]
* CLCF1 (118665224): cardiotrophin-like cytokine factor 1 [K05421]
* CTF1 (118657074): cardiotrophin 1 [K05422]
* CSF3 (118672467): granulocyte colony-stimulating factor isoform X1 [K05423]
* LEP (118665747): leptin [K05424]
* IL12B (118659025): interleukin-12 subunit beta [K05425]
* IL23A (118651144): interleukin-23 subunit alpha [K05426]
* CSF2 (118658639): granulocyte-macrophage colony-stimulating factor [K05427]
* IL5 (118658442): interleukin-5 [K05428]
* IL2 (118658725): interleukin-2 [K05429]
* IL4 (118657905): interleukin-4 [K05430]
* IL7 (118671020): interleukin-7 isoform X1 [K05431]
* IL9 (118657901): interleukin 9 [K05432]
* IL15 (118658401): interleukin-15 isoform X1 [K05433]
* IL21 (118657777): interleukin 21 [K05434]
* IL13 (118659168): interleukin-13 [K05435]
* TSLP (118656513): thymic stromal lymphopoietin [K05436]
* EPO (118657054): erythropoietin [K05437]
* 118671432: somatotropin-like [K05438]
* PRL (118675065): prolactin [K05439]
* 118666807: interferon omega-2-like [K05440]
* 118666808: interferon omega-2-like [K05440]
* 118666810: interferon omega-2-like [K05440]
* IFNK (118667607): interferon kappa [K05441]
* IFNE (118666883): interferon epsilon [K05442]
* IL10 (118673654): interleukin-10 [K05443]
* IL19 (118673540): interleukin 19 [K05444]
* IL22 (118649568): interleukin 22 [K05445]
* IL26 (118650368): interleukin 26 [K05446]
* GFAP (118672444): glial fibrillary acidic protein isoform X1 [K05640]
* PTPN6 (118649839): tyrosine-protein phosphatase non-receptor type 6 isoform X1 [K05697; EC 3.1.3.48]
* CDKN1A (118659964): cyclin-dependent kinase inhibitor 1 [K06625]
* THPO (118677362): thrombopoietin [K06854]
* MTOR (118675322): serine/threonine-protein kinase mTOR isoform X1 [K07203; EC 2.7.11.1]
* PTPN11 (118678341): tyrosine-protein phosphatase non-receptor type 11 isoform X1 [K07293; EC 3.1.3.48]
* CCND2 (118650032): G1/S-specific cyclin-D2 [K10151]
* CCND3 (118660354): G1/S-specific cyclin-D3 isoform X1 [K10152]
* JAK1 (118675339): tyrosine-protein kinase JAK1 isoform X1 [K11217; EC 2.7.10.2]
* JAK3 (118658721): tyrosine-protein kinase JAK3 isoform X1 [K11218; EC 2.7.10.2]
* TYK2 (118658254): non-receptor tyrosine-protein kinase TYK2 isoform X1 [K11219; EC 2.7.10.2]
* STAT1 (118661220): signal transducer and activator of transcription 1-alpha/beta isoform X1 [K11220]
* STAT2 (118651142): signal transducer and activator of transcription 2 isoform X1 [K11221]
* STAT4 (118661772): signal transducer and activator of transcription 4 isoform X1 [K11222]
* STAT5A (118671506): signal transducer and activator of transcription 5A isoform X1 [K11223]
* 118671504: signal transducer and activator of transcription 5B isoform X1 [K11224]
* STAT6 (118650227): signal transducer and activator of transcription 6 isoform X1 [K11225]
* FHL1 (118653979): four and a half LIM domains protein 1 [K14365]
* 118659771: four and a half LIM domains protein 1 [K14365]
* PIAS2 (118662831): E3 SUMO-protein ligase PIAS2 isoform X1 [K16063; EC 2.3.2.-]
* 118664152: LOW QUALITY PROTEIN: E3 SUMO-protein ligase PIAS2-like [K16063; EC 2.3.2.-]
* PIAS3 (118673135): E3 SUMO-protein ligase PIAS3 isoform X1 [K16064; EC 2.3.2.-]
* PIAS4 (118658170): E3 SUMO-protein ligase PIAS4 isoform X1 [K16065; EC 2.3.2.27]
* PDGFB (118651562): platelet-derived growth factor subunit B isoform X1 [K17386]
* PTPN2 (118663756): tyrosine-protein phosphatase non-receptor type 2 isoform X1 [K18026; EC 3.1.3.48]
* IL27RA (118652721): LOW QUALITY PROTEIN: interleukin-27 receptor subunit alpha [K19598]
* IL27 (118652913): interleukin 27 subunit alpha [K22629]
* IL31RA (118656638): interleukin-31 receptor subunit alpha [K22630]
* IL20 (118673670): interleukin 20 [K22667]
* IL24 (118673544): interleukin 24 [K22668]
* 118674673: interferon lambda-3-like [K22669]
